# One carbon pool by folate - Chryseobacterium indologenes
KEGG pathway cio00670
Organism: Chryseobacterium indologenes (Prokaryotes > Bacteria > Bacteroidota > Chryseobacterium)
Derived from the reference map by orthology, which does not show that the pathway is active here.
Class: Metabolism > Metabolism of cofactors and vitamins

[Cysteine biosynthesis, homocysteine + serine => cysteine (module M00338, complete in this genome)]
Step 1: L-Serine + L-Homocysteine => L-Cystathionine. L-Serine + L-Homocysteine <=> L-Cystathionine + H2O (R01290, EC 4.2.1.22). Catalysed by cystathionine beta-synthase: CEQ15_07295, CEQ15_12625.
Step 2: L-Cystathionine => L-Cysteine. L-Cystathionine + H2O <=> L-Cysteine + Ammonia + 2-Oxobutanoate (R01001, EC 4.4.1.1). Catalysed by cystathionine gamma-lyase: CEQ15_12940.

[Methionine degradation (module M00035, partly present)]
Step 1: L-Methionine => S-Adenosyl-L-methionine. Orthophosphate + Diphosphate + S-Adenosyl-L-methionine <=> ATP + L-Methionine + H2O (R00177, EC 2.5.1.6). Catalysed by S-adenosylmethionine synthetase: CEQ15_16810.
Step 2: S-Adenosyl-L-methionine => S-Adenosyl-L-homocysteine. Reaction R04858. No gene is listed for this step.
Step 3: S-Adenosyl-L-homocysteine => L-Homocysteine. S-Adenosyl-L-homocysteine + H2O <=> Adenosine + L-Homocysteine (R00192, EC 3.13.2.1). Catalysed by adenosylhomocysteinase: CEQ15_12150.
Step 4: L-Serine + L-Homocysteine => L-Cystathionine. Reaction R01290 (CEQ15_07295, CEQ15_12625), as in step 1 of module M00338.

[C1-unit interconversion, prokaryotes (module M00140, partly present)]
Step 1: Tetrahydrofolate <=> 5,10-Methylenetetrahydrofolate. 5,10-Methylenetetrahydrofolate + Glycine + H2O <=> Tetrahydrofolate + L-Serine (R00945, EC 2.1.2.1). Catalysed by glycine hydroxymethyltransferase: glyA (CEQ15_13585).
Step 2: 5,10-Methylenetetrahydrofolate <=> 5,10-Methenyltetrahydrofolate. 5,10-Methylenetetrahydrofolate + NADP+ <=> 5,10-Methenyltetrahydrofolate + NADPH (R01220, EC 1.5.1.5). Catalysed by methylenetetrahydrofolate dehydrogenase (NADP+) / methenyltetrahydrofolate cyclohydrolase: CEQ15_17085.
Step 3: 5,10-Methenyltetrahydrofolate <=> 10-Formyltetrahydrofolate. 5,10-Methenyltetrahydrofolate + H2O <=> 10-Formyltetrahydrofolate + H+ (R01655, EC 3.5.4.9). Catalysed by methylenetetrahydrofolate dehydrogenase (NADP+) / methenyltetrahydrofolate cyclohydrolase: CEQ15_17085.
Step 4: 10-Formyltetrahydrofolate <=> Tetrahydrofolate. Reaction R00943. No gene is listed for this step.

[Further reactions]
  5-Methyltetrahydrofolate <=> Tetrahydrofolate. 5-Methyltetrahydrofolate + L-Homocysteine <=> Tetrahydrofolate + L-Methionine (R00946, EC 2.1.1.13). Catalysed by 5-methyltetrahydrofolate--homocysteine methyltransferase: CEQ15_20750, metH (CEQ15_20760).
  Tetrahydrofolate <=> 5,10-Methylenetetrahydrofolate. [Protein]-S8-aminomethyldihydrolipoyllysine + Tetrahydrofolate <=> Dihydrolipoylprotein + 5,10-Methylenetetrahydrofolate + Ammonia (R04125, EC 2.1.2.10). Catalysed by glycine cleavage system T protein (aminomethyltransferase): gcvT (CEQ15_02400).
  5,10-Methylenetetrahydrofolate <=> Dihydrofolate. dUMP + 5,10-Methylenetetrahydrofolate <=> Dihydrofolate + dTMP (R02101, EC 2.1.1.45). Catalysed by thymidylate synthase: CEQ15_12700.
  Dihydrofolate <=> Tetrahydrofolate. Tetrahydrofolate + NAD+ <=> Dihydrofolate + NADH + H+ (R00936, EC 1.5.1.3). Catalysed by dihydrofolate reductase: CEQ15_21670.
  Dihydrofolate <=> Tetrahydrofolate. Tetrahydrofolate + NADP+ <=> Dihydrofolate + NADPH + H+ (R00939, EC 1.5.1.3). Catalysed by dihydrofolate reductase: CEQ15_21670.
  5,10-Methylenetetrahydrofolate => 5-Methyltetrahydrofolate. 5-Methyltetrahydrofolate + NAD+ <=> 5,10-Methylenetetrahydrofolate + NADH + H+ (R07168, EC 1.5.1.54). Catalysed by methylenetetrahydrofolate reductase (NADH): metF (CEQ15_20765).
  5,10-Methenyltetrahydrofolate => Folinic acid. Folinic acid <=> 5,10-Methenyltetrahydrofolate + H2O (R02300, EC 2.1.2.10). Catalysed by glycine cleavage system T protein (aminomethyltransferase): gcvT.
  Folinic acid => 5,10-Methenyltetrahydrofolate. ATP + Folinic acid + H+ <=> ADP + Orthophosphate + 5,10-Methenyltetrahydrofolate (R02301, EC 6.3.3.2). Catalysed by 5-formyltetrahydrofolate cyclo-ligase: CEQ15_20230.
  5,10-Methenyltetrahydrofolate => Tetrahydrofolate. 5'-Phosphoribosylglycinamide + 5,10-Methenyltetrahydrofolate + H2O <=> 5'-Phosphoribosyl-N-formylglycinamide + Tetrahydrofolate (R04326, EC 2.1.2.2). Catalysed by phosphoribosylglycinamide formyltransferase 1: purN (CEQ15_03010).
  10-Formyltetrahydrofolate <=> Tetrahydrofolate. 10-Formyltetrahydrofolate + 5'-Phosphoribosylglycinamide <=> Tetrahydrofolate + 5'-Phosphoribosyl-N-formylglycinamide (R04325, EC 2.1.2.2). Catalysed by phosphoribosylglycinamide formyltransferase 1: purN.
  10-Formyltetrahydrofolate <=> Tetrahydrofolate. 10-Formyltetrahydrofolate + 1-(5'-Phosphoribosyl)-5-amino-4-imidazolecarboxamide <=> Tetrahydrofolate + 1-(5'-Phosphoribosyl)-5-formamido-4-imidazolecarboxamide (R04560, EC 2.1.2.3). Catalysed by phosphoribosylaminoimidazolecarboxamide formyltransferase / IMP cyclohydrolase: CEQ15_03015.
  Folate => Tetrahydrofolate. Tetrahydrofolate + 2 NAD+ <=> Folate + 2 NADH + 2 H+ (R00937, EC 1.5.1.3). Catalysed by dihydrofolate reductase: CEQ15_21670.
  Folate => Tetrahydrofolate. Tetrahydrofolate + 2 NADP+ <=> Folate + 2 NADPH + 2 H+ (R00940, EC 1.5.1.3). Catalysed by dihydrofolate reductase: CEQ15_21670.
  Folate <=> Dihydrofolate. Dihydrofolate + NAD+ <=> Folate + NADH + H+ (R02235, EC 1.5.1.3). Catalysed by dihydrofolate reductase: CEQ15_21670.
  Folate <=> Dihydrofolate. Dihydrofolate + NADP+ <=> Folate + NADPH + H+ (R02236, EC 1.5.1.3). Catalysed by dihydrofolate reductase: CEQ15_21670.

[Other genes on the map]
  gcvP (CEQ15_09555): glycine dehydrogenase (aminomethyl-transferring) [K00281; EC 1.4.4.2]
  lpdA (CEQ15_03085): dihydrolipoyl dehydrogenase [K00382; EC 1.8.1.4]
  lpdA (CEQ15_08075): dihydrolipoyl dehydrogenase [K00382; EC 1.8.1.4]
  lpdA (CEQ15_10825): dihydrolipoyl dehydrogenase [K00382; EC 1.8.1.4]
  gcvH (CEQ15_03615): glycine cleavage system protein H [K02437]
  gcvH (CEQ15_21490): glycine cleavage system protein H [K02437]

[Modules complete in this genome]
  Tetrahydrofolate biosynthesis, GTP => THF (M00126)
  Cysteine biosynthesis, homocysteine + serine => cysteine (M00338)
  Glycine cleavage system (M00621)
